IMP biosynthesis via de novo pathway in Chlamydomonas schloesseri

Class: Purine metabolism. Proteins placed by automatic annotation (unreviewed entries).

Sub-pathway: 5-amino-1-(5-phospho-D-ribosyl)imidazole from N(2)-formyl-N(1)-(5-phospho-D-ribosyl)glycinamide
Step 1 of 2: phosphoribosylformylglycinamidine synthase (EC 6.3.5.3). Genes: HYH02_014489 (A0A835VU38)
  N(2)-formyl-N(1)-(5-phospho-beta-D-ribosyl)glycinamide + L-glutamine + ATP + H2O = 2-formamido-N(1)-(5-O-phospho-beta-D-ribosyl)acetamidine + L-glutamate + ADP + phosphate + H(+) [RHEA:17129]
Step 2 of 2: phosphoribosylformylglycinamidine cyclo-ligase (EC 6.3.3.1). Genes: HYH02_004897 (A0A835WNB3)
  2-formamido-N(1)-(5-O-phospho-beta-D-ribosyl)acetamidine + ATP = 5-amino-1-(5-phospho-beta-D-ribosyl)imidazole + ADP + phosphate + H(+) [RHEA:23032]

Sub-pathway: 5-amino-1-(5-phospho-D-ribosyl)imidazole-4-carboxylate from 5-amino-1-(5-phospho-D-ribosyl)imidazole (carboxylase route)
Step 1 of 1: phosphoribosylaminoimidazole carboxylase (EC 4.1.1.21). Genes: HYH02_004074 (A0A836B952)
  5-amino-1-(5-phospho-D-ribosyl)imidazole-4-carboxylate + H(+) = 5-amino-1-(5-phospho-beta-D-ribosyl)imidazole + CO2 [RHEA:10792]

Sub-pathway: 5-amino-1-(5-phospho-D-ribosyl)imidazole-4-carboxamide from 5-amino-1-(5-phospho-D-ribosyl)imidazole-4-carboxylate
Step 1 of 2: phosphoribosylaminoimidazolesuccinocarboxamide synthase (EC 6.3.2.6). Genes: HYH02_015504 (A0A835VQH9)
  5-amino-1-(5-phospho-D-ribosyl)imidazole-4-carboxylate + L-aspartate + ATP = (2S)-2-[5-amino-1-(5-phospho-beta-D-ribosyl)imidazole-4-carboxamido]succinate + ADP + phosphate + 2 H(+) [RHEA:22628]
Step 2 of 2: adenylosuccinate lyase (EC 4.3.2.2). Genes: HYH02_010490 (A0A835W755)
  N(6)-(1,2-dicarboxyethyl)-AMP = fumarate + AMP [RHEA:16853]
  (2S)-2-[5-amino-1-(5-phospho-beta-D-ribosyl)imidazole-4-carboxamido]succinate = 5-amino-1-(5-phospho-beta-D-ribosyl)imidazole-4-carboxamide + fumarate [RHEA:23920]

Sub-pathway: IMP from 5-formamido-1-(5-phospho-D-ribosyl)imidazole-4-carboxamide
Step 1 of 1: IMP cyclohydrolase (EC 3.5.4.10); phosphoribosylaminoimidazolecarboxamide formyltransferase (EC 2.1.2.3). Genes: HYH02_014695 (A0A835SKU3)
  IMP + H2O = 5-formamido-1-(5-phospho-D-ribosyl)imidazole-4-carboxamide [RHEA:18445]
  (6R)-10-formyltetrahydrofolate + 5-amino-1-(5-phospho-beta-D-ribosyl)imidazole-4-carboxamide = 5-formamido-1-(5-phospho-D-ribosyl)imidazole-4-carboxamide + (6S)-5,6,7,8-tetrahydrofolate [RHEA:22192]

Sub-pathway: N(1)-(5-phospho-D-ribosyl)glycinamide from 5-phospho-alpha-D-ribose 1-diphosphate
Step 1 of 2: amidophosphoribosyltransferase (EC 2.4.2.14). Genes: HYH02_014437 (A0A835SXD1)
  5-phospho-beta-D-ribosylamine + L-glutamate + diphosphate = 5-phospho-alpha-D-ribose 1-diphosphate + L-glutamine + H2O [RHEA:14905]

Not placed at a step:
Other members. Genes: HYH02_006505 (A0A835WJK7), HYH02_004222 (A0A836B8Z4)
